Purine biosynthesis in Finegoldia magna ATCC 29328

Genome GCF_000010185.1 (Tissierellia); 14 of 20 orthologous groups present.

- PurF, Glutamine phosphoribosylpyrophosphate amidotransferase (COG0034; EC 2.4.2.14): FMG_RS07170 (WP_002841101.1, 448 aa)
  5-phospho-beta-D-ribosylamine + L-glutamate + diphosphate = 5-phospho-alpha-D-ribose 1-diphosphate + L-glutamine + H2O
- PurD, Phosphoribosylamine-glycine ligase (COG0151; EC 6.3.4.13): FMG_RS07155 (WP_012291021.1, 1630 aa)
  5-phospho-beta-D-ribosylamine + glycine + ATP = N(1)-(5-phospho-beta-D-ribosyl)glycinamide + ADP + phosphate + H(+)
- PurN, Folate-dependent phosphoribosylglycinamide formyltransferase (COG0299; EC 2.1.2.2): FMG_RS07165 (WP_012291023.1, 184 aa)
  N(1)-(5-phospho-beta-D-ribosyl)glycinamide + (6R)-10-formyltetrahydrofolate = N(2)-formyl-N(1)-(5-phospho-beta-D-ribosyl)glycinamide + (6S)-5,6,7,8-tetrahydrofolate + H(+)
- PurL1, Phosphoribosylformylglycinamidine (FGAM) synthase, synthetase domain (COG0046; EC 6.3.5.3): FMG_RS07155 (WP_012291021.1, 1630 aa)
  N(2)-formyl-N(1)-(5-phospho-beta-D-ribosyl)glycinamide + L-glutamine + ATP + H2O = 2-formamido-N(1)-(5-O-phospho-beta-D-ribosyl)acetamidine + L-glutamate + ADP + phosphate + H(+)
- PurL2, Phosphoribosylformylglycinamidine (FGAM) synthase, glutamine amidotransferase domain (COG0047; EC 6.3.5.3): FMG_RS07155 (WP_012291021.1, 1630 aa)
  N(2)-formyl-N(1)-(5-phospho-beta-D-ribosyl)glycinamide + L-glutamine + ATP + H2O = 2-formamido-N(1)-(5-O-phospho-beta-D-ribosyl)acetamidine + L-glutamate + ADP + phosphate + H(+)
- PurM, Phosphoribosylaminoimidazole (AIR) synthetase (COG0150; EC 6.3.3.1): FMG_RS01670 (WP_012290319.1, 341 aa)
  2-formamido-N(1)-(5-O-phospho-beta-D-ribosyl)acetamidine + ATP = 5-amino-1-(5-phospho-beta-D-ribosyl)imidazole + ADP + phosphate + H(+)
- PurE, Phosphoribosylcarboxyaminoimidazole (NCAIR) mutase (COG0041; EC 5.4.99.18): FMG_RS01665 (WP_002839814.1, 157 aa)
  5-carboxyamino-1-(5-phospho-D-ribosyl)imidazole + H(+) = 5-amino-1-(5-phospho-D-ribosyl)imidazole-4-carboxylate
- PurC, Phosphoribosylaminoimidazole-succinocarboxamide (SAICAR) synthase (COG0152; EC 6.3.2.6): FMG_RS07175 (WP_002836979.1, 232 aa)
  5-amino-1-(5-phospho-D-ribosyl)imidazole-4-carboxylate + L-aspartate + ATP = (2S)-2-[5-amino-1-(5-phospho-beta-D-ribosyl)imidazole-4-carboxamido]succinate + ADP + phosphate + 2 H(+)
- PurB, Adenylosuccinate lyase (COG0015; EC 4.3.2.2): FMG_RS07150 (WP_012291020.1, 475 aa)
  (1) N(6)-(1,2-dicarboxyethyl)-AMP = fumarate + AMP. (2) (2S)-2-[5-amino-1-(5-phospho-beta-D-ribosyl)imidazole-4-carboxamido]succinate = 5-amino-1-(5-phospho-beta-D-ribosyl)imidazole-4-carboxamide + fumarate
- PurH, Phosphoribosylaminoimidazolecarboxamide formyltransferase (AICAR transformylase) (COG0138; EC 2.1.2.3): FMG_RS07160 (WP_012291022.1, 501 aa)
  (6R)-10-formyltetrahydrofolate + 5-amino-1-(5-phospho-beta-D-ribosyl)imidazole-4-carboxamide = 5-formamido-1-(5-phospho-D-ribosyl)imidazole-4-carboxamide + (6S)-5,6,7,8-tetrahydrofolate
- PurA, Adenylosuccinate synthase (COG0104; EC 6.3.4.4): FMG_RS00705 (WP_002837377.1, 418 aa)
  IMP + L-aspartate + GTP = N(6)-(1,2-dicarboxyethyl)-AMP + GDP + phosphate + 2 H(+)
- GuaB, IMP dehydrogenase/GMP reductase (COG0516; EC 1.1.1.205): FMG_RS01660 (WP_002839706.1, 483 aa)
  IMP + NAD(+) + H2O = XMP + NADH + H(+)
- GuaA1, GMP synthase, glutamine amidotransferase domain (COG0518; EC 6.3.5.2): FMG_RS01685 (WP_012290322.1, 510 aa)
  XMP + L-glutamine + ATP + H2O = GMP + L-glutamate + AMP + diphosphate + 2 H(+)
- GuaA2, GMP synthase, PP-ATPase domain/subunit (COG0519; EC 6.3.5.2): FMG_RS01685 (WP_012290322.1, 510 aa)
  XMP + L-glutamine + ATP + H2O = GMP + L-glutamate + AMP + diphosphate + 2 H(+)
Not found in this genome: PurT (COG0027), PurU (COG0788), PurS (COG1828), PurK (COG0026), PurP (COG1759), PurO (COG3363)
